geranyl diphosphate biosynthesis

Organism: Cicer arietinum ICC4958
Source: Carietinum_icc4958Cyc enzyme list, placed on PMN pathways by enzyme name (computationally predicted pathway/genome database)

Reactions in order:
1. prenyl diphosphate + 3-methylbut-3-en-1-yl diphosphate => geranyl diphosphate + diphosphate (EC 2.5.1.1; GPPSYN-RXN)
   enzyme: geranyl diphosphate synthase, encoded by Ca_02099, Ca_20869, Ca_11735, Ca_22768

Genes (4): Ca_02099, Ca_20869, Ca_11735, Ca_22768

Identifier: PWY-5122
Synonyms: GPP biosynthesis
Pathway class: All-trans Polyprenyl Diphosphate Biosynthesis
Linked pathways: 3-methylbut-3-en-1-yl diphosphate -> methylerythritol phosphate pathway I
Evidence in the reference record: experimental

Summary (from the reference record of this pathway):
General Information: geranyl diphosphate (geranyl pyrophosphate, GPP) is the universal precursor of several classes of compounds, including the monoterpenes, a diverse group of compounds crucial for numerous biological roles. In plants monoterpenes are involved in defence against herbivores and pathogens, allelopathic interactions and pollination. Monoterpenes are also amongst the most important constituents of flavorings and fragrances for human consumption and can serve as therapeutic agents in human medicine (for review see [PMID 11069698]). GPP is produced by geranyl pyrophosphate synthases which catalyze the condensation of 3-methylbut-3-en-1-yl diphosphate (isopentenyl pyrophosphate, IPP) with prenyl diphosphate (dimethylallyl pyrophosphate, DMAPP) following a head-to-tail mechanism. In plants GPP is synthesized in plastids; IPP and DMAPP originate from the methylerythritol phosphate pathway I.
